A KEGG organism pathway
Organism: Georgenia phoenicis (Prokaryotes > Bacteria > Actinomycetota > Georgenia)
Projected from a reference pathway through KEGG orthologs, so not all of it need apply to this organism.
Only part of this genome's gene assignments is listed here.

Reactions
  (2S,3R)-3-Hydroxybutane-1,2,3-tricarboxylate <=> Succinate. (2S,3R)-3-Hydroxybutane-1,2,3-tricarboxylate <=> Pyruvate + Succinate (R00409, EC 4.1.3.30). Catalysed by methylisocitrate lyase: prpB (AA0005_03310).
  Propanoyl-CoA <=> Propionyladenylate. Propionyladenylate + CoA <=> AMP + Propanoyl-CoA (R00926, EC 6.2.1.1). Catalysed by acetyl-CoA synthetase: acs (AA0005_00640).
  Propionyladenylate <=> Propanoate. ATP + Propanoate <=> Diphosphate + Propionyladenylate (R01354, EC 6.2.1.1). Catalysed by acetyl-CoA synthetase: acs.
  Thiamin diphosphate + 2-Oxobutanoate => 2-(alpha-Hydroxypropyl)thiamine diphosphate. 2-Oxobutanoate + Thiamin diphosphate <=> 2-(alpha-Hydroxypropyl)thiamine diphosphate + CO2 (R10996, EC 1.2.4.4). Catalysed by 2-oxoisovalerate dehydrogenase E1 component subunit alpha: pdhA (AA0005_02190).
  2-(alpha-Hydroxypropyl)thiamine diphosphate + Enzyme N6-(lipoyl)lysine <=> Enzyme N6-(S-propyldihydrolipoyl)lysine + Thiamin diphosphate (R10997, EC 1.2.4.4). Catalysed by 2-oxoisovalerate dehydrogenase E1 component subunit alpha: pdhA.
  Enzyme N6-(dihydrolipoyl)lysine => Enzyme N6-(lipoyl)lysine. Enzyme N6-(dihydrolipoyl)lysine + NAD+ <=> Enzyme N6-(lipoyl)lysine + NADH + H+ (R07618, EC 1.8.1.4). Catalysed by dihydrolipoyl dehydrogenase: lpdA (AA0005_08805).
  Succinate <=> Succinyl-CoA. ATP + Succinate + CoA <=> ADP + Orthophosphate + Succinyl-CoA (R00405, EC 6.2.1.5). Catalysed by succinyl-CoA synthetase alpha subunit: sucD (AA0005_04540); succinyl-CoA synthetase beta subunit: sucC (AA0005_04535).

The pathway described above: Propanoate metabolism - Georgenia phoenicis
KEGG pathway gpe00640
Class: Metabolism > Carbohydrate metabolism
